5-phospho-alpha-D-ribose 1-diphosphate biosynthesis in Listeria cornellensis FSL F6-0969

Class: Metabolic intermediate biosynthesis. Proteins placed by automatic annotation (unreviewed entries).

Sub-pathway: 5-phospho-alpha-D-ribose 1-diphosphate from D-ribose 5-phosphate (route I)
Step 1 of 1: ribose-phosphate diphosphokinase (EC 2.7.6.1). Genes: prs (PCORN_17414, W7BEA0)
  D-ribose 5-phosphate + ATP = 5-phospho-alpha-D-ribose 1-diphosphate + AMP + H(+) [RHEA:15609]

Not placed at a step:
Member: phosphopentomutase (EC 5.4.2.7). Genes: deoB (PCORN_03178, W7C8Z1)
  2-deoxy-alpha-D-ribose 1-phosphate = 2-deoxy-D-ribose 5-phosphate [RHEA:27658]
  alpha-D-ribose 1-phosphate = D-ribose 5-phosphate [RHEA:18793]
